Chlorella Ohadii GEM (fayazsoleymani/c_ohadii_GEM): UDP-N-acetyl-D-glucosamine biosynthesis II
Organism: Chlorella ohadii
3 reactions and 4 genes.

1. glucosamine-6-phosphate acetyltransferase;glucosamine 6-phosphate N-acetylase;glucosamine-6-phosphate N-acetyltransferase (GLUCOSAMINEPNACETYLTRANS-RXN), EC 2.3.1.4
   acetyl-CoA + D-GLUCOSAMINE-6-P => CoA + N-ACETYL-D-GLUCOSAMINE-6-P + H+  (cytoplasm)
   Genes: KAI7845197.1

2. UDP-N-acetylglucosamine pyrophosphorylase;UDP-N-acetylglucosamine diphosphorylase;N-acetylglucosamine-1-phosphate uridyltransferase;N-acetylglucosamine-1-phosphate uridylyltransferase (NAG1P-URIDYLTRANS-RXN), EC 2.7.7.23
   UTP + H+ + N-acetyl-alpha-D-glucosamine 1-phosphate => diphosphate + UDP-N-acetyl-alpha-D-glucosamine  (cytoplasm)
   Genes: KAI7840151.1

3. glucose-6-phosphate isomerase;phosphoglucose isomerase;phosphohexose isomerase;glucose 6-phosphate isomerase;Glucose-6-phosphate isomerase (PGLUCISOM-RXN), EC 5.3.1.9
   D-glucopyranose-6-phosphate => 6-O-phosphonato-beta-D-fructofuranose  (cytoplasm)
   Genes: KAI7835527.1 and KAI7837397.1 Closed in the default model.

Genes: KAI7845197.1, KAI7840151.1, KAI7835527.1, KAI7837397.1